Organism: Malonomonas rubra DSM 5091. Proteins placed by automatic annotation (unreviewed entries).

Member: glucose-1-phosphate adenylyltransferase (EC 2.7.7.27). Genes: glgC (SAMN02745165_01686, A0A1M6H541)
  alpha-D-glucose 1-phosphate + ATP + H(+) = ADP-alpha-D-glucose + diphosphate [RHEA:12120]
Member: starch synthase (EC 2.4.1.21). Genes: glgA (SAMN02745165_02357, A0A1M6J9P5)
  [(1->4)-alpha-D-glucosyl](n) + ADP-alpha-D-glucose = [(1->4)-alpha-D-glucosyl](n+1) + ADP + H(+) [RHEA:18189]

Pathway: glycogen biosynthesis (glycan biosynthesis) in Malonomonas rubra DSM 5091.
